A KEGG organism pathway
Organism: Pectobacterium actinidiae (Prokaryotes > Bacteria > Enterobacteria > Pectobacterium)
The steps and any description are KEGG's general ones. This genome's genes are matched to them by orthology.

Reaction sequence 1
(1) L-Glutamate => gamma-L-Glutamyl-L-cysteine. ATP + L-Glutamate + L-Cysteine <=> ADP + Orthophosphate + gamma-L-Glutamyl-L-cysteine (R00894, EC 6.3.2.2). Catalysed by glutamate---cysteine ligase: gshA (M9782_18395).
(2) gamma-L-Glutamyl-L-cysteine => Glutathione. ATP + gamma-L-Glutamyl-L-cysteine + Glycine <=> ADP + Orthophosphate + Glutathione (R00497, EC 6.3.2.3). Catalysed by glutathione synthase: gshB (M9782_20850).

Further reactions
  5-Oxoproline => L-Glutamate. ATP + 5-Oxoproline + 2 H2O <=> ADP + Orthophosphate + L-Glutamate (R00251, EC 3.5.2.9). Catalysed by 5-oxoprolinase (ATP-hydrolysing) subunit A: pxpA (M9782_08725); 5-oxoprolinase (ATP-hydrolysing) subunit B: pxpB (M9782_08715); 5-oxoprolinase (ATP-hydrolysing) subunit C: M9782_08720.
  NADPH + Glutathione disulfide => NADP+ + Glutathione. 2 Glutathione + NADP+ <=> Glutathione disulfide + NADPH + H+ (R00115, EC 1.8.1.7). Catalysed by glutathione reductase (NADPH): gorA (M9782_02585).
  Glutathione => Glutathione disulfide. Hydrogen peroxide + 2 Glutathione <=> Glutathione disulfide + 2 H2O (R00274, EC 1.11.1.9). Catalysed by glutathione peroxidase: M9782_14930.
  Glutathione => Cys-Gly + L-Glutamate. Glutathione + H2O <=> Cys-Gly + L-Glutamate (R00494, EC 3.4.19.13). Catalysed by gamma-glutamyltranspeptidase / glutathione hydrolase: ggt (M9782_01705).
  Cys-Gly => Glycine + L-Cysteine. Cys-Gly + H2O <=> L-Cysteine + Glycine (R00899, EC 3.4.11.1, 3.4.11.2, 3.4.11.23, 3.4.13.-). Catalysed by leucyl aminopeptidase: pepA (M9782_04315); aminopeptidase N: pepN (M9782_11475); dipeptidase D: pepD (M9782_18820); PepB aminopeptidase: pepB (M9782_17665).
  Glutathione + L-Amino acid => (5-L-Glutamyl)-L-amino acid + Cys-Gly. Glutathione + L-Amino acid <=> Cys-Gly + (5-L-Glutamyl)-L-amino acid (R01262, EC 2.3.2.2). Catalysed by gamma-glutamyltranspeptidase / glutathione hydrolase: ggt.
  RX + Glutathione => R-S-Glutathione. RX + Glutathione <=> Halide + R-S-Glutathione (R03522, EC 2.5.1.18). Catalysed by glutathione S-transferase: M9782_10305, M9782_10800, M9782_10925, gstA (M9782_14385), M9782_18085.
  R-S-Glutathione => R-S-Cysteinylglycine + L-Glutamate. R-S-Glutathione + H2O <=> R-S-Cysteinylglycine + L-Glutamate (R03916, EC 2.3.2.2). Catalysed by gamma-glutamyltranspeptidase / glutathione hydrolase: ggt.
  R-S-Cysteinylglycine => S-Substituted L-cysteine + Glycine. R-S-Cysteinylglycine + H2O <=> S-Substituted L-cysteine + Glycine (R04951, EC 3.4.11.1, 3.4.11.2, 3.4.11.23, 3.4.13.-). Catalysed by leucyl aminopeptidase: pepA; aminopeptidase N: pepN; dipeptidase D: pepD; PepB aminopeptidase: pepB.
  Glutathione <=> Cys-Gly + 5-Oxoproline (R11861, EC 4.3.2.7). Catalysed by glutathione-specific gamma-glutamylcyclotransferase: M9782_13675.
  NADP+ => NADPH. Isocitrate + NADP+ <=> 2-Oxoglutarate + CO2 + NADPH + H+ (R00267, EC 1.1.1.42). Catalysed by isocitrate dehydrogenase: icd (M9782_11880).
  NADP+ => NADPH. 6-Phospho-D-gluconate + NADP+ <=> D-Ribulose 5-phosphate + CO2 + NADPH + H+ (R01528, EC 1.1.1.44). Catalysed by 6-phosphogluconate dehydrogenase: gndA (M9782_09175).
  NADP+ => NADPH. beta-D-Glucose 6-phosphate + NADP+ <=> D-Glucono-1,5-lactone 6-phosphate + NADPH + H+ (R02736, EC 1.1.1.363, 1.1.1.49). Catalysed by glucose-6-phosphate 1-dehydrogenase: zwf (M9782_11710).
  L-Ornithine => Putrescine. L-Ornithine <=> Putrescine + CO2 (R00670, EC 4.1.1.17). Catalysed by ornithine decarboxylase: M9782_07000.
  Putrescine => Spermidine. S-Adenosylmethioninamine + Putrescine <=> 5'-Methylthioadenosine + Spermidine (R01920, EC 2.5.1.16). Catalysed by spermidine synthase: speE (M9782_18210).
  Cadaverine => Aminopropylcadaverine. S-Adenosylmethioninamine + Cadaverine <=> 5'-Methylthioadenosine + Aminopropylcadaverine (R08359, EC 2.5.1.16). Catalysed by spermidine synthase: speE.

The pathway described above: Glutathione metabolism - Pectobacterium actinidiae
KEGG pathway pacb00480
Class: Metabolism > Metabolism of other amino acids

Modules complete in this genome
  Glutathione biosynthesis, glutamate => glutathione (M00118)
